(R)-mevalonate biosynthesis in Phialocephala subalpina

Class: Metabolic intermediate biosynthesis. Proteins placed by automatic annotation (unreviewed entries).

Sub-pathway: (R)-mevalonate from acetyl-CoA
Step 3 of 3: hydroxymethylglutaryl-CoA reductase (NADPH) (EC 1.1.1.34). Genes: PAC_05149 (A0A1L7WR75)
  (R)-mevalonate + 2 NADP(+) + CoA = (3S)-3-hydroxy-3-methylglutaryl-CoA + 2 NADPH + 2 H(+) [RHEA:15989]
